Inositol phosphate metabolism - Chlorocebus sabaeus (green monkey)
KEGG pathway csab00562
Organism: Chlorocebus sabaeus (green monkey) (Eukaryotes > Animals > Mammals > Primates)
Genes are placed on KEGG's reference pathway by orthology. The organism may not use every step.
Class: Metabolism > Carbohydrate metabolism

Inositol phosphate metabolism, PI=> PIP2 => Ins(1,4,5)P3 => Ins(1,3,4,5)P4 (module M00130, complete in this genome):
1) 1-Phosphatidyl-D-myo-inositol => 1-Phosphatidyl-1D-myo-inositol 4-phosphate. ATP + 1-Phosphatidyl-D-myo-inositol <=> ADP + 1-Phosphatidyl-1D-myo-inositol 4-phosphate (R03361, EC 2.7.1.67). Catalysed by phosphatidylinositol 4-kinase A: PI4KA (103222953); phosphatidylinositol 4-kinase type 2: PI4K2A (103216349), PI4K2B (103246270); phosphatidylinositol 4-kinase B: PI4KB (103224041).
2) 1-Phosphatidyl-1D-myo-inositol 4-phosphate => 1-Phosphatidyl-D-myo-inositol 4,5-bisphosphate. ATP + 1-Phosphatidyl-1D-myo-inositol 4-phosphate <=> ADP + 1-Phosphatidyl-D-myo-inositol 4,5-bisphosphate (R03469, EC 2.7.1.68). Catalysed by 1-phosphatidylinositol-4-phosphate 5-kinase: PIP5K1C (103233690), PIP5K1A (103224044), PIP5K1B (103219545); phosphatidylinositol-4-phosphate 5-kinase-like protein 1: PIP5KL1 (103239818).
3) 1-Phosphatidyl-D-myo-inositol 4,5-bisphosphate => D-myo-Inositol 1,4,5-trisphosphate. 1-Phosphatidyl-D-myo-inositol 4,5-bisphosphate + H2O <=> D-myo-Inositol 1,4,5-trisphosphate + 1,2-Diacyl-sn-glycerol (R03435, EC 3.1.4.11). Catalysed by phosphatidylinositol phospholipase C, beta: PLCB3 (103233299).
4) D-myo-Inositol 1,4,5-trisphosphate => 1D-myo-Inositol 1,3,4,5-tetrakisphosphate. ATP + D-myo-Inositol 1,4,5-trisphosphate <=> ADP + 1D-myo-Inositol 1,3,4,5-tetrakisphosphate (R03433, EC 2.7.1.127). Catalysed by 1D-myo-inositol-triphosphate 3-kinase: ITPKB (103229987), ITPKA (103245796).

Further reactions:
* D-myo-Inositol 3,4-bisphosphate => 1D-myo-Inositol 3-phosphate. D-myo-Inositol 3,4-bisphosphate + H2O <=> 1D-myo-Inositol 3-phosphate + Orthophosphate (R04372, EC 3.1.3.66). Catalysed by inositol polyphosphate-4-phosphatase: INPP4B (103236308), INPP4A (103241097).
* 1-Phosphatidyl-D-myo-inositol => Inositol 1-phosphate. 1-Phosphatidyl-D-myo-inositol + H2O <=> Inositol 1-phosphate + 1,2-Diacyl-sn-glycerol (R03332, EC 3.1.4.11). Catalysed by phosphatidylinositol phospholipase C, beta: PLCB3.
* 1-Phosphatidyl-D-myo-inositol => 1-Phosphatidyl-1D-myo-inositol 3-phosphate. ATP + 1-Phosphatidyl-D-myo-inositol <=> ADP + 1-Phosphatidyl-1D-myo-inositol 3-phosphate (R03362, EC 2.7.1.137, 2.7.1.154). Catalysed by phosphatidylinositol 3-kinase: PIK3C3 (103222505); phosphatidylinositol-4-phosphate 3-kinase: PIK3C2A (103242212), PIK3C2G (103218712), PIK3C2B (103230248).
* 1-Phosphatidyl-1D-myo-inositol 3-phosphate => 1-Phosphatidyl-D-myo-inositol. 1-Phosphatidyl-1D-myo-inositol 3-phosphate + H2O <=> 1-Phosphatidyl-D-myo-inositol + Orthophosphate (R03363, EC 3.1.3.64, 3.1.3.67). Catalysed by myotubularin: MTM1 (103232739); phosphatidylinositol-3,4,5-trisphosphate 3-phosphatase and dual-specificity protein phosphatase PTEN: PTEN (103216211).
* Phosphatidylinositol-3,4,5-trisphosphate => 1-Phosphatidyl-D-myo-inositol 4,5-bisphosphate. Phosphatidylinositol-3,4,5-trisphosphate + H2O <=> 1-Phosphatidyl-D-myo-inositol 4,5-bisphosphate + Orthophosphate (R04513, EC 3.1.3.67). Catalysed by phosphatidylinositol-3,4,5-trisphosphate 3-phosphatase and dual-specificity protein phosphatase PTEN: PTEN.
* 1-Phosphatidyl-D-myo-inositol 4,5-bisphosphate => 1-Phosphatidyl-1D-myo-inositol 4-phosphate. 1-Phosphatidyl-D-myo-inositol 4,5-bisphosphate + H2O <=> 1-Phosphatidyl-1D-myo-inositol 4-phosphate + Orthophosphate (R04404, EC 3.1.3.36). Catalysed by inositol polyphosphate 5-phosphatase INPP5B/F: INPP5B (103225081), OCRL (103232534); inositol polyphosphate 5-phosphatase INPP5E: INPP5E (103239625); synaptojanin: SYNJ1 (103216970), SYNJ2 (103240794).
* 1-Phosphatidyl-1D-myo-inositol 4-phosphate => 1-Phosphatidyl-1D-myo-inositol 3,4-bisphosphate. ATP + 1-Phosphatidyl-1D-myo-inositol 4-phosphate <=> ADP + 1-Phosphatidyl-1D-myo-inositol 3,4-bisphosphate (R05795, EC 2.7.1.154). Catalysed by phosphatidylinositol-4-phosphate 3-kinase: PIK3C2A, PIK3C2G, PIK3C2B.
* 1-Phosphatidyl-1D-myo-inositol 3,4-bisphosphate => 1-Phosphatidyl-1D-myo-inositol 3-phosphate. 1-Phosphatidyl-1D-myo-inositol 3,4-bisphosphate + H2O <=> 1-Phosphatidyl-1D-myo-inositol 3-phosphate + Orthophosphate (R07299, EC 3.1.3.66). Catalysed by inositol polyphosphate-4-phosphatase: INPP4B, INPP4A.
* 1-Phosphatidyl-1D-myo-inositol 3-phosphate => 1-Phosphatidyl-1D-myo-inositol 3,5-bisphosphate. ATP + 1-Phosphatidyl-1D-myo-inositol 3-phosphate <=> ADP + 1-Phosphatidyl-1D-myo-inositol 3,5-bisphosphate (R05802, EC 2.7.1.150). Catalysed by 1-phosphatidylinositol-3-phosphate 5-kinase: PIKFYVE (103217737).
* 1-Phosphatidyl-1D-myo-inositol 3,5-bisphosphate => 1-Phosphatidyl-1D-myo-inositol 5-phosphate. 1-Phosphatidyl-1D-myo-inositol 3,5-bisphosphate + H2O <=> 1-Phosphatidyl-1D-myo-inositol 5-phosphate + Orthophosphate (R10928, EC 3.1.3.95). Catalysed by myotubularin: MTM1; myotubularin-related protein 1/2: MTMR1 (103232740), MTMR2 (103248282); myotubularin-related protein 3/4: MTMR3 (103223153), MTMR4 (103242843); myotubularin-related protein 6/7/8: MTMR7 (103215386), MTMR8 (103232084), MTMR6 (103249032); myotubularin-related protein 14: MTMR14 (103227971).
* 1-Phosphatidyl-1D-myo-inositol 5-phosphate => 1-Phosphatidyl-D-myo-inositol 4,5-bisphosphate. ATP + 1-Phosphatidyl-1D-myo-inositol 5-phosphate <=> ADP + 1-Phosphatidyl-D-myo-inositol 4,5-bisphosphate (R05803, EC 2.7.1.149). Catalysed by 1-phosphatidylinositol-5-phosphate 4-kinase: PIP4K2B (103243560), PIP4K2A (103238000), PIP4K2C (103238583).
* 1-Phosphatidyl-D-myo-inositol 4,5-bisphosphate => Phosphatidylinositol-3,4,5-trisphosphate. ATP + 1-Phosphatidyl-D-myo-inositol 4,5-bisphosphate <=> ADP + Phosphatidylinositol-3,4,5-trisphosphate (R04545, EC 2.7.1.153). Catalysed by phosphatidylinositol-4,5-bisphosphate 3-kinase catalytic subunit alpha/beta/delta: PIK3CA (103221212), PIK3CB (103241599), PIK3CD (103225637); phosphatidylinositol-4,5-bisphosphate 3-kinase catalytic subunit gamma: PIK3CG (103226710).
* Phosphatidylinositol-3,4,5-trisphosphate => 1-Phosphatidyl-1D-myo-inositol 3,4-bisphosphate. Phosphatidylinositol-3,4,5-trisphosphate + H2O <=> 1-Phosphatidyl-1D-myo-inositol 3,4-bisphosphate + Orthophosphate (R09827, EC 3.1.3.36, 3.1.3.86). Catalysed by inositol polyphosphate 5-phosphatase INPP5B/F: INPP5B, OCRL; phosphatidylinositol-3,4,5-trisphosphate 5-phosphatase 1: INPP5D (103218100); phosphatidylinositol-3,4,5-trisphosphate 5-phosphatase 2: INPPL1 (103247996); inositol polyphosphate 5-phosphatase INPP5E: INPP5E; synaptojanin: SYNJ1, SYNJ2.
* 1-Phosphatidyl-1D-myo-inositol 3,5-bisphosphate => 1-Phosphatidyl-1D-myo-inositol 3-phosphate. 1-Phosphatidyl-1D-myo-inositol 3,5-bisphosphate + H2O <=> 1-Phosphatidyl-1D-myo-inositol 3-phosphate + Orthophosphate (R12124, EC 3.1.3.-). Catalysed by phosphatidylinositol 3,5-bisphosphate 5-phosphatase: FIG4 (103240600).
* 1-Phosphatidyl-1D-myo-inositol 4-phosphate => 1-Phosphatidyl-D-myo-inositol. 1-Phosphatidyl-1D-myo-inositol 4-phosphate + H2O <=> 1-Phosphatidyl-D-myo-inositol + Orthophosphate (R11680, EC 3.1.3.-). Catalysed by phosphatidylinositol 4-phosphatase: SACM1L (103227520); phosphatidylinositol 4-phosphatase: INPP5F (103216614).
* D-myo-Inositol 1,3-bisphosphate => Inositol 1-phosphate. D-myo-Inositol 1,3-bisphosphate + H2O <=> Inositol 1-phosphate + Orthophosphate (R03330, EC 3.1.3.64). Catalysed by myotubularin: MTM1.

Compounds on the reference map, across all species:
Acetyl-CoA; D-Glucose 6-phosphate; Glycerone phosphate; D-Glyceraldehyde 3-phosphate; myo-Inositol; D-Glucuronate; 3-Oxopropanoate; D-Tagaturonate; 1,2-Diacyl-sn-glycerol; 2,4,6/3,5-Pentahydroxycyclohexanone; Inositol 1-phosphate; 1-Phosphatidyl-D-myo-inositol; Phytic acid; 1D-myo-Inositol 1,4-bisphosphate; 1D-myo-Inositol 1,3,4-trisphosphate; D-myo-Inositol 1,4,5-trisphosphate; 1D-myo-Inositol 1,3,4,5-tetrakisphosphate; 1-Phosphatidyl-1D-myo-inositol 4-phosphate; 1D-myo-Inositol 1,3,4,5,6-pentakisphosphate; myo-Inositol 4-phosphate; D-Bornesitol; L-Bornesitol; 1D-myo-Inositol 3-phosphate; D-myo-Inositol 1,3-bisphosphate; D-myo-Inositol 3,4-bisphosphate; 3D-3,5/4-Trihydroxycyclohexane-1,2-dione; 1D-myo-Inositol 1,3,4,6-tetrakisphosphate; 1D-myo-Inositol 3,4,5,6-tetrakisphosphate; 1-Phosphatidyl-1D-myo-inositol 3-phosphate; D-myo-Inositol 1,2,4,5,6-pentakisphosphate; Inositol 1,2,3,5,6-pentakisphosphate; 1-Phosphatidyl-D-myo-inositol 4,5-bisphosphate; Phosphatidylinositol-3,4,5-trisphosphate; scyllo-Inositol; 2-Deoxy-5-keto-D-gluconic acid; 2-Deoxy-5-keto-D-gluconic acid 6-phosphate; 1-Phosphatidyl-1D-myo-inositol 3,4-bisphosphate; 1D-myo-Inositol 1,4,5,6-tetrakisphosphate; 1-Phosphatidyl-1D-myo-inositol 3,5-bisphosphate; 1-Phosphatidyl-1D-myo-inositol 5-phosphate; 5-Deoxy-D-glucuronate; CDP-1L-myo-inositol; Bis(1L-myo-inositol)-3,1'-phosphate 1-phosphate; 1D-chiro-Inositol; 1-Keto-D-chiro-inositol; 3-Dehydro-scyllo-inosose; 5-Dehydro-L-gluconate

Modules complete in this genome:
* Inositol phosphate metabolism, PI=> PIP2 => Ins(1,4,5)P3 => Ins(1,3,4,5)P4 (M00130)
* Inositol phosphate metabolism, Ins(1,3,4,5)P4 => Ins(1,3,4)P3 => myo-inositol (M00131)
* Inositol phosphate metabolism, Ins(1,3,4)P3 => phytate (M00132)

Related pathways:
* Glycolysis / Gluconeogenesis; Citrate cycle (TCA cycle); Pentose and glucuronate interconversions; Glycerophospholipid metabolism
